MapMan bin: Protein modification > lipidation > Cys-linked prenylation > type-I protein prenyltransferase heterodimer > subunit alpha
Species: Setaria italica
Database: MapMan bin assignment (PLAZA 5.0)
Identifier: 18.3.2.1.1
Parent bin: Protein modification > lipidation > Cys-linked prenylation > type-I protein prenyltransferase heterodimer

Genes assigned to this bin (1):
- Seita.2G271900
